# Antifolate resistance - Leptonychotes weddellii (Weddell seal)
KEGG pathway lww01523
Organism: Leptonychotes weddellii (Weddell seal) (Eukaryotes > Animals > Mammals > Carnivora)
Projected from a reference pathway through KEGG orthologs, so not all of it need apply to this organism.
Class: Human Diseases > Drug resistance: antineoplastic

Interactions and regulation (reference wiring, genes placed by orthology)
  Key: -> activation, -| inhibition, => induced expression, =| repressed expression, --- binding, -+- dissociation, ..> indirect effect, -/- lost interaction, ... state change.
  BGC 945 -| TYMS
  Plevitrexed (INN) -| TYMS
  Talotrexin ammonium (USAN) -| DHFR
  Trimetrexate (USAN/INN) -| DHFR
  CHUK/IKBKB/IKBKG -> NFKB1/RELA (indirect effect)
  NFKB1/RELA => TNF; IL1B; IL6

Genes
  DHFR (102736733): dihydrofolate reductase isoform X1 [K00287; EC 1.5.1.3]
  MTR (102729953): methionine synthase [K00548; EC 2.1.1.13]
  TYMS (102745403): thymidylate synthase [K00560; EC 2.1.1.45]
  SHMT2 (102726305): serine hydroxymethyltransferase, mitochondrial [K00600; EC 2.1.2.1]
  SHMT1 (102733337): serine hydroxymethyltransferase, cytosolic [K00600; EC 2.1.2.1]
  ATIC (102732985): bifunctional purine biosynthesis protein PURH isoform X1 [K00602; EC 2.1.2.3, 3.5.4.10]
  GGH (102730641): gamma-glutamyl hydrolase [K01307; EC 3.4.19.9]
  FPGS (102725836): folylpolyglutamate synthase, mitochondrial isoform X3 [K01930; EC 6.3.2.17]
  NFKB1 (102732435): nuclear factor NF-kappa-B p105 subunit-like [K02580]
  TNF (102743506): tumor necrosis factor [K03156]
  CHUK (102728853): inhibitor of nuclear factor kappa-B kinase subunit alpha isoform X1 [K04467; EC 2.7.11.10]
  IL1B (102739919): interleukin-1 beta [K04519]
  RELA (102739707): transcription factor p65 [K04735]
  IL6 (102745902): interleukin-6 isoform X1 [K05405]
  ABCC1 (102728179): multidrug resistance-associated protein 1 [K05665; EC 7.6.2.3]
  ABCC2 (102731694): canalicular multispecific organic anion transporter 1 [K05666]
  ABCC3 (102736697): canalicular multispecific organic anion transporter 2 isoform X1 [K05667]
  ABCC5 (102748973): ATP-binding cassette, subfamily C (CFTR/MRP), member 5 [K05668]
  ABCC4 (102743385): multidrug resistance-associated protein 4 isoform X1 [K05673]
  ABCG2 (102731305): ATP-binding cassette sub-family G member 2 [K05681]
  IKBKB (102750184): inhibitor of nuclear factor kappa-B kinase subunit beta isoform X2 [K07209; EC 2.7.11.10]
  IKBKG (102742694): NF-kappa-B essential modulator [K07210]
  GART (102750243): trifunctional purine biosynthetic protein adenosine-3 [K11787; EC 6.3.4.13, 2.1.2.2, 6.3.3.1]
  102729382: LOW QUALITY PROTEIN: folate receptor gamma-like [K13649]
  SLC19A1 (102733679): solute carrier family 19 (folate transporter), member 1 [K14609]
  SLC46A1 (102744503): MFS transporter, PCFT/HCP family, solute carrier family 46 (folate transporter), member 1 [K14613]
  MTHFR (102742884): methylenetetrahydrofolate reductase isoform X1 [K25004; EC 1.5.1.53]
